Ubiquinone biosynthesis in Marinomonas aquimarina

Class: Cofactor biosynthesis. Proteins placed by automatic annotation (unreviewed entries).

Member: chorismate lyase (EC 4.1.3.40). Genes: ubiC (MAQ5080_01848, A0A1A8TF32)
  chorismate = 4-hydroxybenzoate + pyruvate [RHEA:16505]
Member: 4-hydroxybenzoate polyprenyltransferase (EC 2.5.1.39). Genes: ubiA (MAQ5080_01847, A0A1A8TD70)
  all-trans-octaprenyl diphosphate + 4-hydroxybenzoate = 4-hydroxy-3-(all-trans-octaprenyl)benzoate + diphosphate [RHEA:27782]
Member: 2-methoxy-6-polyprenyl-1,4-benzoquinol methylase (EC 2.1.1.201); demethylmenaquinone methyltransferase (EC 2.1.1.163). Genes: ubiE_2 (MAQ5080_03189, A0A1A8TN24)
  a 2-methoxy-6-(all-trans-polyprenyl)benzene-1,4-diol + S-adenosyl-L-methionine = a 5-methoxy-2-methyl-3-(all-trans-polyprenyl)benzene-1,4-diol + S-adenosyl-L-homocysteine + H(+) [RHEA:28286]
  a 2-demethylmenaquinol + S-adenosyl-L-methionine = a menaquinol + S-adenosyl-L-homocysteine + H(+) [RHEA:42640]
Member: 3-demethylubiquinol 3-O-methyltransferase (EC 2.1.1.64); 2-polyprenyl-6-hydroxyphenol methylase (EC 2.1.1.222). Genes: ubiG_1 (MAQ5080_00452, A0A1A8T416)
  a 3-demethylubiquinol + S-adenosyl-L-methionine = a ubiquinol + S-adenosyl-L-homocysteine + H(+) [RHEA:44380]
  a 3-(all-trans-polyprenyl)benzene-1,2-diol + S-adenosyl-L-methionine = a 2-methoxy-6-(all-trans-polyprenyl)phenol + S-adenosyl-L-homocysteine + H(+) [RHEA:31411]
Member: 3-demethoxyubiquinol 3-hydroxylase (EC 1.14.99.60). Genes: coq7 (MAQ5080_00540, A0A1A8T326)
  a 5-methoxy-2-methyl-3-(all-trans-polyprenyl)benzene-1,4-diol + AH2 + O2 = a 3-demethylubiquinol + A + H2O [RHEA:50908]
Other members. Genes: ubiK (MAQ5080_00316, A0A1A8T3I8), ubiJ (MAQ5080_02344, A0A1A8TGX4), ubiI (MAQ5080_02787, A0A1A8TML9), ubiB (MAQ5080_03188, A0A1A8TQQ1)
